EMBL GEMs Methylosarcina fibrata AML C10: Reactions with no subsystem
Organism: Methylosarcina fibrata AML C10
15 reactions and 9 genes.

- H+ + NADH + Ammonium + Pyruvate → L-Alanine + H2O + NAD+ in the cytosol. L-alanine dehydrogenase (EC 1.4.1.1), encoded by WP_020565104.1.
- 0.000215957 10-Formyltetrahydrofolate + 0.497466 L-Alanine + 0.000215957 S-Adenosyl-L-methionine + 0.286451 L-Arginine + 0.233442 L-Asparagine + 0.233442 L-Aspartate + 52.4155 ATP + 0.00504062 Calcium + 0.00504062 Chloride + 0.000557809 CoA + 9.68419e-05 Co2+ + 0.129292 CTP + 0.000686609 Cu2+ + 0.0886878 L-Cysteine + 0.0253397 DATP + 0.0261638 DCTP + 0.0261638 DGTP + 0.0253397 DTTP + 0.000215957 FAD + 0.00650293 Fe2+ + 0.00756142 Fe3+ + 0.254849 L-Glutamine + 0.254849 L-Glutamate + 0.59329 Glycine + 0.208303 GTP + 47.0666 H2O + 0.0917461 L-Histidine + 0.281354 L-Isoleucine + 0.189029 Potassium + 0.436303 L-Leucine + 0.332324 L-Lysine + 0.148832 L-Methionine + 0.00840103 Magnesium + 0.000215957 5,10-Methylenetetrahydrofolate + 0.000669178 Mn2+ + 9.68419e-05 Menaquinol 8 + 0.00177318 NAD+ + 0.000432883 NADP+ + 0.179414 L-Phenylalanine + 0.214074 L-Proline + 0.000215957 Pyridoxal 5'-phosphate + 0.000215957 Riboflavin + 0.208977 L-Serine + 0.004201 Sulfate + 0.000215957 5,6,7,8-Tetrahydrofolate + 0.000215957 Thiamine diphosphate + 0.245675 L-Threonine + 0.0550478 L-Tryptophan + 0.133541 L-Tyrosine + 0.0968419 Undecaprenyl-diphospho-N-acetylmuramoyl-(N-acetylglucosamine)-L-ala-D-glu-meso-2,6-diaminopimeloyl-D-ala-D-ala + 0.139553 UTP + 0.409798 L-Valine + 0.000330231 Zinc → 52.2462 ADP + 52.2462 H+ + 52.242 Phosphate + 0.749462 Diphosphate in the cytosol. Biomass reaction, no gene assigned.
- O-Acetyl-L-serine + Thiosulfate → Acetate + S-Sulfo-L-cysteine in the cytosol. CYSS2 (EC 2.5.1.47), encoded by WP_026223284.1.
- Glutaredoxin (oxidized) + 2 Reduced glutathione → Glutaredoxin (reduced) + Oxidized glutathione in the cytosol. Glutaredoxin reductase (EC 1.8.4.2), encoded by WP_020562309.1 or WP_020564817.1.
- Acetoacetyl-CoA + H+ + NADH ⇌ NAD+ + S 3 Hydroxybutyryl CoA in the cytosol. 3 hydroxyacyl CoA dehydrogenase  acetoacetyl CoA, encoded by WP_020565869.1.
- S 3 Hydroxybutyryl CoA ⇌ Crotonoyl-CoA + H2O in the cytosol. 3 hydroxyacyl CoA dehydratase  3 hydroxybutanoyl CoA, no gene assigned.
- 3-Oxohexanoyl-CoA + CoA → Acetyl-CoA + Butanoyl-CoA in the cytosol. 3-ketoacyl-CoA thiolase (EC 2.3.1.9), encoded by WP_020565870.1.
- 3-Oxooctanoyl-CoA + CoA → Acetyl-CoA + Hexanoyl-CoA (n-C6:0CoA) in the cytosol. 3-ketoacyl-CoA thiolase (EC 2.3.1.9), encoded by WP_020565870.1.
- 3-Oxodecanoyl-CoA + CoA → Acetyl-CoA + Octanoyl-CoA (n-C8:0CoA) in the cytosol. 3-ketoacyl-CoA thiolase (EC 2.3.1.9), encoded by WP_020565870.1.
- 3-Oxododecanoyl-CoA + CoA → Acetyl-CoA + Decanoyl-CoA (n-C10:0CoA) in the cytosol. 3-ketoacyl-CoA thiolase (EC 2.3.1.9), encoded by WP_020565870.1.
- 3-Oxotetradecanoyl-CoA + CoA → Acetyl-CoA + Dodecanoyl-CoA (n-C12:0CoA) in the cytosol. 3-ketoacyl-CoA thiolase (EC 2.3.1.9), encoded by WP_020565870.1.
- 3-Oxohexadecanoyl-CoA + CoA → Acetyl-CoA + Tetradecanoyl-CoA (n-C14:0CoA) in the cytosol. 3-ketoacyl-CoA thiolase (EC 2.3.1.9), encoded by WP_020565870.1.
- 3-Phospho-D-glycerate ⇌ D-Glycerate 2-phosphate in the cytosol. Phosphoglycerate mutase (EC 5.4.2.12), encoded by WP_020564426.1.
- 2 S-Adenosyl-L-methionine + Coproporphyrinogen III + 2 NADPH + 2 Ferredoxin (oxidized form 4:2) → 2 CO2 + 2 5'-Deoxyadenosine + 2 H+ + 2 L-Methionine + 2 NADP+ + Protoporphyrinogen IX + 2 Ferredoxin (reduced form 4:2) in the cytosol. Oxygen Independent coproporphyrinogen-III oxidase, encoded by WP_020561936.1.
- H+ + NADH + 2 NADP+ + Ferredoxin (reduced form 4:2) → NAD+ + 2 NADPH + Ferredoxin (oxidized form 4:2) in the cytosol. Ferredoxin : nadp reductase, encoded by WP_020564812.1.